Phospholipid metabolism in Paraburkholderia pallida

Class: Lipid metabolism. Proteins placed by automatic annotation (unreviewed entries).

Member: acyl phosphate:glycerol-3-phosphate acyltransferase (EC 2.3.1.275). Genes: plsY (E1956_00120, A0A4P7CNM1)
  an acyl phosphate + sn-glycerol 3-phosphate = a 1-acyl-sn-glycero-3-phosphate + phosphate [RHEA:34075]
Member: phosphate acyltransferase (EC 2.3.1.274). Genes: plsX (E1956_07865, A0A4P7CSW7)
  a fatty acyl-[ACP] + phosphate = an acyl phosphate + holo-[ACP] [RHEA:42292]
